Aeromonas_bestiarum_S9_bc9_testmultiplegenomes (TheMEMOLab/SalmonMicrobialGenomeAtlas_SMGA): Ubiquinone and other terpenoid-quinone biosynthesis
Organism: Aeromonas bestiarum
18 reactions and 24 genes.
The model file names no subsystems; reactions are grouped by the subsystem or pathway that their identifiers have in BiGG, VMH, KEGG or MetaCyc, so a group may be only a fragment of its pathway.

reaction | equation | compartment | EC | gene rule | PMID
R_rxn00527: L tyrosine 2 oxoglutarate aminotransferase | 2-Oxoglutarate + L-Tyrosine <-> L-Glutamate + 3-(4-Hydroxyphenyl)pyruvate | cytosol | 2.6.1.1, 2.6.1.5, 2.6.1.57 | Aeromonas_bestiarum_S9_bc9__testmultiplegenomes.RAST.CDS.3052 or Aeromonas_bestiarum_S9_bc9__testmultiplegenomes.RAST.CDS.3052 or (Aeromonas_bestiarum_S9_bc9__testmultiplegenomes.RAST.CDS.4382 or Aeromonas_bestiarum_S9_bc9__testmultiplegenomes.RAST.CDS.702 or Aeromonas_bestiarum_S9_bc9__testmultiplegenomes.RAST.CDS.3092) | -
R_rxn01827: 4 Hydroxyphenylpyruvate oxygen oxidoreductase hydroxylating decarboxylating | O2 + 3-(4-Hydroxyphenyl)pyruvate -> CO2 + Homogentisate | cytosol | 1.13.11.27 | Aeromonas_bestiarum_S9_bc9__testmultiplegenomes.RAST.CDS.887 | -
R_rxn00966: chorismate pyruvate lyase 4 hydroxybenzoate forming | Chorismate -> Pyruvate + 4-Hydroxybenzoate | cytosol | 4.1.3.40 | Aeromonas_bestiarum_S9_bc9__testmultiplegenomes.RAST.CDS.4532 or Aeromonas_bestiarum_S9_bc9__testmultiplegenomes.RAST.CDS.3521 | -
R_rxn03893: all trans octaprenyl diphosphate 4 hydroxybenzoate 3 octaprenyltransferase | 4-Hydroxybenzoate + All-trans-Octaprenyl diphosphate -> H+ + Diphosphate + 3-Octaprenyl-4-hydroxybenzoate | cytosol | 2.5.1.-, 2.5.1.39 | Aeromonas_bestiarum_S9_bc9__testmultiplegenomes.RAST.CDS.4531 or Aeromonas_bestiarum_S9_bc9__testmultiplegenomes.RAST.CDS.4529 or Aeromonas_bestiarum_S9_bc9__testmultiplegenomes.RAST.CDS.4530 or Aeromonas_bestiarum_S9_bc9__testmultiplegenomes.RAST.CDS.3520 | -
R_rxn03393: 3 octaprenyl 4 hydroxybenzoate carboxy lyase | H+ + 3-Octaprenyl-4-hydroxybenzoate -> CO2 + 2-Octaprenylphenol | cytosol | 4.1.1.- | Aeromonas_bestiarum_S9_bc9__testmultiplegenomes.RAST.CDS.3691 | -
R_rxn03394: R04987 | H+ + O2 + NADPH + 2-Octaprenylphenol -> H2O + NADP+ + 2-Octaprenyl-6-hydroxyphenol | cytosol | 1.14.13.- | Aeromonas_bestiarum_S9_bc9__testmultiplegenomes.RAST.CDS.1794 | -
R_rxn03395: S adenosyl L methionine 3 all trans octaprenylbenzene 1 2 diol 2 O methyltransferase | S-Adenosyl-L-methionine + 2-Octaprenyl-6-hydroxyphenol <-> H+ + S-Adenosyl-L-homocysteine + 2-Octaprenyl-6-methoxyphenol | cytosol | 2.1.1.222 | Aeromonas_bestiarum_S9_bc9__testmultiplegenomes.RAST.CDS.1283 or Aeromonas_bestiarum_S9_bc9__testmultiplegenomes.RAST.CDS.1283 | -
R_rxn03396: R04989 | O2 + NADPH + 2-Octaprenyl-6-methoxyphenol -> H2O + H+ + NADP+ + 2-Octaprenyl-6-methoxy-1,4-benzoquinone | cytosol | 1.14.13.- | Aeromonas_bestiarum_S9_bc9__testmultiplegenomes.RAST.CDS.1795 | -
R_rxn03397 | S-Adenosyl-L-methionine + 2-Octaprenyl-6-methoxy-1,4-benzoquinone -> H+ + S-Adenosyl-L-homocysteine + 2-Octaprenyl-3-methyl-6-methoxy-1,4-benzoquinone | cytosol | 2.1.1.201 | Aeromonas_bestiarum_S9_bc9__testmultiplegenomes.RAST.CDS.3672 | -
R_rxn04139: 2 Octaprenyl 3 methyl 6 methoxy 1 4 benzoquinone NADPH2 oxygen oxidoreductase | H+ + O2 + NADPH + 2-Octaprenyl-3-methyl-6-methoxy-1,4-benzoquinone -> H2O + NADP+ + ocmhmxbq | cytosol | 1.14.13.- | Aeromonas_bestiarum_S9_bc9__testmultiplegenomes.RAST.CDS.241 | -
R_rxn11946: R05614 | S-Adenosyl-L-methionine + ocmhmxbq <-> H+ + S-Adenosyl-L-homocysteine + Ubiquinone-8 | cytosol | 2.1.1.64 | Aeromonas_bestiarum_S9_bc9__testmultiplegenomes.RAST.CDS.1283 or Aeromonas_bestiarum_S9_bc9__testmultiplegenomes.RAST.CDS.1283 | -
R_rxn05034: solanesyl diphosphate 4 hydroxybenzoate nonaprenyltransferase | 4-Hydroxybenzoate + atnodp -> H+ + Diphosphate + nprnlhb | cytosol | 2.5.1.39 | Aeromonas_bestiarum_S9_bc9__testmultiplegenomes.RAST.CDS.4530 or Aeromonas_bestiarum_S9_bc9__testmultiplegenomes.RAST.CDS.3520 or Aeromonas_bestiarum_S9_bc9__testmultiplegenomes.RAST.CDS.4531 or Aeromonas_bestiarum_S9_bc9__testmultiplegenomes.RAST.CDS.4529 | -
R_rxn01258: chorismate hydroxymutase | Chorismate <-> Isochorismate | cytosol | 5.4.4.2, 5.4.99.6 | Aeromonas_bestiarum_S9_bc9__testmultiplegenomes.RAST.CDS.1628 or (Aeromonas_bestiarum_S9_bc9__testmultiplegenomes.RAST.CDS.3167 or Aeromonas_bestiarum_S9_bc9__testmultiplegenomes.RAST.CDS.1628) or Aeromonas_bestiarum_S9_bc9__testmultiplegenomes.RAST.CDS.3167 | -
R_rxn11702: 2 succinyl 5 enolpyruvyl 6 hydroxy 3 cyclohexene 1 carboxylate synthase | H+ + 2-Oxoglutarate + Isochorismate -> CO2 + 2s5epchc | cytosol | 2.2.1.9 | Aeromonas_bestiarum_S9_bc9__testmultiplegenomes.RAST.CDS.3168 | -
R_rxn11703: 2 succinyl 6 hydroxy 2 4 cyclohexadiene 1 carboxylate synthase | 2s5epchc -> Pyruvate + 2-Succinyl-6-hydroxy-2,4-cyclohexadiene-1-carboxylate | cytosol | 4.2.99.20 | Aeromonas_bestiarum_S9_bc9__testmultiplegenomes.RAST.CDS.3169 | -
R_rxn02832: 1R 6R 6 hydroxy 2 succinylcyclohexa 2 4 diene 1 carboxylate hydrolyase 2 succinylbenzoate forming | 2-Succinyl-6-hydroxy-2,4-cyclohexadiene-1-carboxylate -> H2O + O-Succinylbenzoate | cytosol | 4.2.1.113 | Aeromonas_bestiarum_S9_bc9__testmultiplegenomes.RAST.CDS.3171 | -
R_rxn02831: O Succinylbenzoate CoA ligase AMP forming | ATP + CoA + O-Succinylbenzoate -> H+ + Diphosphate + AMP + O-Succinylbenzoyl-CoA | cytosol | 6.2.1.26 | Aeromonas_bestiarum_S9_bc9__testmultiplegenomes.RAST.CDS.3172 | -
R_rxn05024: 4 2 carboxyphenyl 4 oxobutanoyl CoA dehydratase cyclizing | H+ + O-Succinylbenzoyl-CoA -> H2O + dhnacoa | cytosol | 4.1.3.36 | Aeromonas_bestiarum_S9_bc9__testmultiplegenomes.RAST.CDS.3170 | -

Genes: Aeromonas_bestiarum_S9_bc9__testmultiplegenomes.RAST.CDS.3052, Aeromonas_bestiarum_S9_bc9__testmultiplegenomes.RAST.CDS.4382, Aeromonas_bestiarum_S9_bc9__testmultiplegenomes.RAST.CDS.702, Aeromonas_bestiarum_S9_bc9__testmultiplegenomes.RAST.CDS.3092, Aeromonas_bestiarum_S9_bc9__testmultiplegenomes.RAST.CDS.4532, Aeromonas_bestiarum_S9_bc9__testmultiplegenomes.RAST.CDS.3521, Aeromonas_bestiarum_S9_bc9__testmultiplegenomes.RAST.CDS.1628, Aeromonas_bestiarum_S9_bc9__testmultiplegenomes.RAST.CDS.3167, Aeromonas_bestiarum_S9_bc9__testmultiplegenomes.RAST.CDS.887, Aeromonas_bestiarum_S9_bc9__testmultiplegenomes.RAST.CDS.3172, Aeromonas_bestiarum_S9_bc9__testmultiplegenomes.RAST.CDS.3171, Aeromonas_bestiarum_S9_bc9__testmultiplegenomes.RAST.CDS.3691, Aeromonas_bestiarum_S9_bc9__testmultiplegenomes.RAST.CDS.1794, Aeromonas_bestiarum_S9_bc9__testmultiplegenomes.RAST.CDS.1283, Aeromonas_bestiarum_S9_bc9__testmultiplegenomes.RAST.CDS.1795, Aeromonas_bestiarum_S9_bc9__testmultiplegenomes.RAST.CDS.3672, Aeromonas_bestiarum_S9_bc9__testmultiplegenomes.RAST.CDS.4531, Aeromonas_bestiarum_S9_bc9__testmultiplegenomes.RAST.CDS.4529, Aeromonas_bestiarum_S9_bc9__testmultiplegenomes.RAST.CDS.4530, Aeromonas_bestiarum_S9_bc9__testmultiplegenomes.RAST.CDS.3520, Aeromonas_bestiarum_S9_bc9__testmultiplegenomes.RAST.CDS.241, Aeromonas_bestiarum_S9_bc9__testmultiplegenomes.RAST.CDS.3170, Aeromonas_bestiarum_S9_bc9__testmultiplegenomes.RAST.CDS.3168, Aeromonas_bestiarum_S9_bc9__testmultiplegenomes.RAST.CDS.3169